EMBL GEMs Azospirillum halopraeferens DSM 3675: Glycerophospholipid metabolism
Organism: Azospirillum halopraeferens DSM 3675
113 reactions and 17 genes.
The model file names no subsystems; reactions are grouped by the subsystem or pathway that their identifiers have in BiGG, VMH, KEGG or MetaCyc, so a group may be only a fragment of its pathway.

1. Acyl-(acyl carrier protein):phosphate acyltransferase (C12:0)
   Dodecanoyl-ACP (n-C12:0ACP) + H+ + Phosphate => Acyl carrier protein + Dodecanoly-phosphate (n-C12:0)  (cytosol)
   Genes: WP_029011194.1 or (WP_029006786.1 and WP_029011194.1)

2. Acyl-phosphate:glycerol-3-phosphate acyltransferase (C12:0)
   Dodecanoly-phosphate (n-C12:0) + Glycerol 3-phosphate => 1-dodecanoyl-sn-glycerol 3-phosphate + H+ + Phosphate  (cytosol)
   Genes: WP_035690636.1

3. 1-tetradecanoyl-sn-glycerol 3-phosphate O-acyltransferase (n-C12:0), EC 2.3.1.51
   1-dodecanoyl-sn-glycerol 3-phosphate + Dodecanoyl-ACP (n-C12:0ACP) => Acyl carrier protein + 1,2-didodecanoyl-sn-glycerol 3-phosphate  (cytosol)
   Genes: WP_029006929.1

4. CDP-diacylglycerol synthetase (n-C12:0), EC 2.7.7.41
   CTP + H+ + 1,2-didodecanoyl-sn-glycerol 3-phosphate => CDP-1,2-didodecanoylglycerol + Diphosphate  (cytosol)
   Genes: WP_035691662.1

5. Phosphatidylglycerol synthase (n-C12:0), EC 2.7.8.5
   CDP-1,2-didodecanoylglycerol + Glycerol 3-phosphate => CMP + H+ + Phosphatidylglycerophosphate (didodecanoyl, n-C12:0)  (cytosol)
   Genes: WP_029007431.1 or WP_029009994.1

6. Phosphatidylglycerol phosphate phosphatase (n-C14:0), EC 3.1.3.27
   H2O + Phosphatidylglycerophosphate (didodecanoyl, n-C12:0) => Phosphatidylglycerol (didodecanoyl, n-C12:0) + Phosphate  (cytosol)

7. Phosphatidylserine syntase (n-C12:0), EC 2.7.8.8
   CDP-1,2-didodecanoylglycerol + L-Serine => CMP + H+ + Phosphatidylserine (didodecanoyl, n-C12:0)  (cytosol)

8. Phosphatidylserine decarboxylase (n-C12:0), EC 4.1.1.65
   H+ + Phosphatidylserine (didodecanoyl, n-C12:0) => CO2 + Phosphatidylethanolamine (didodecanoyl, n-C12:0)  (cytosol)

9. Acyl-(acyl carrier protein):phosphate acyltransferase (C14:0)
   H+ + Myristoyl-ACP (n-C14:0ACP) + Phosphate => Acyl carrier protein + Tetradecanoyl-phosphate (n-C14:0)  (cytosol)
   Genes: WP_029011194.1 or (WP_029006786.1 and WP_029011194.1)

10. Acyl-phosphate:glycerol-3-phosphate acyltransferase (C14:0)
   Glycerol 3-phosphate + Tetradecanoyl-phosphate (n-C14:0) => 1-tetradecanoyl-sn-glycerol 3-phosphate + H+ + Phosphate  (cytosol)
   Genes: WP_035690636.1

11. 1-tetradecanoyl-sn-glycerol 3-phosphate O-acyltransferase (n-C14:0), EC 2.3.1.51
   1-tetradecanoyl-sn-glycerol 3-phosphate + Myristoyl-ACP (n-C14:0ACP) => Acyl carrier protein + 1,2-ditetradecanoyl-sn-glycerol 3-phosphate  (cytosol)
   Genes: WP_029006929.1

12. CDP-diacylglycerol synthetase (n-C14:0), EC 2.7.7.41
   CTP + H+ + 1,2-ditetradecanoyl-sn-glycerol 3-phosphate => CDP-1,2-ditetradecanoylglycerol + Diphosphate  (cytosol)
   Genes: WP_035691662.1

13. Phosphatidylglycerol synthase (n-C14:0)
   CDP-1,2-ditetradecanoylglycerol + Glycerol 3-phosphate => CMP + H+ + Phosphatidylglycerophosphate (ditetradecanoyl, n-C14:0)  (cytosol)
   Genes: WP_029007431.1 or WP_029009994.1

14. Phosphatidylglycerol phosphate phosphatase (n-C14:0)
   H2O + Phosphatidylglycerophosphate (ditetradecanoyl, n-C14:0) => Phosphatidylglycerol (ditetradecanoyl, n-C14:0) + Phosphate  (cytosol)

15. Phosphatidylserine syntase (n-C14:0)
   CDP-1,2-ditetradecanoylglycerol + L-Serine => CMP + H+ + Phosphatidylserine (ditetradecanoyl, n-C14:0)  (cytosol)

16. Phosphatidylserine decarboxylase (n-C14:0)
   H+ + Phosphatidylserine (ditetradecanoyl, n-C14:0) => CO2 + Phosphatidylethanolamine (ditetradecanoyl, n-C14:0)  (cytosol)

17. Acyl-(acyl carrier protein):phosphate acyltransferase (C14:1)
   H+ + Phosphate + Cis-tetradec-7-enoyl-[acyl-carrier protein] (n-C14:1) => Acyl carrier protein + Tetradecanoyl-phosphate (n-C14:1)  (cytosol)
   Genes: WP_029011194.1 or (WP_029006786.1 and WP_029011194.1)

18. Acyl-phosphate:glycerol-3-phosphate acyltransferase (C14:1)
   Glycerol 3-phosphate + Tetradecanoyl-phosphate (n-C14:1) => 1-tetradec-7-enoyl-sn-glycerol 3-phosphate + H+ + Phosphate  (cytosol)
   Genes: WP_035690636.1

19. 1-tetradec-7-enoyl-sn-glycerol 3-phosphate O-acyltransferase (n-C14:1), EC 2.3.1.51
   1-tetradec-7-enoyl-sn-glycerol 3-phosphate + Cis-tetradec-7-enoyl-[acyl-carrier protein] (n-C14:1) => Acyl carrier protein + 1,2-ditetradec-7-enoyl-sn-glycerol 3-phosphate  (cytosol)
   Genes: WP_029006929.1

20. CDP-diacylglycerol synthetase (n-C14:1), EC 2.7.7.41
   CTP + H+ + 1,2-ditetradec-7-enoyl-sn-glycerol 3-phosphate => CDP-1,2-ditetradec-7-enoylglycerol + Diphosphate  (cytosol)
   Genes: WP_035691662.1

21. Phosphatidylglycerol synthase (n-C14:1)
   CDP-1,2-ditetradec-7-enoylglycerol + Glycerol 3-phosphate => CMP + H+ + Phosphatidylglycerophosphate (ditetradec-7-enoyl, n-C14:1)  (cytosol)
   Genes: WP_029007431.1 or WP_029009994.1

22. Phosphatidylglycerol phosphate phosphatase (n-C14:1)
   H2O + Phosphatidylglycerophosphate (ditetradec-7-enoyl, n-C14:1) => Phosphatidylglycerol (ditetradec-7-enoyl, n-C14:1) + Phosphate  (cytosol)

23. Phosphatidylserine syntase (n-C14:1)
   CDP-1,2-ditetradec-7-enoylglycerol + L-Serine => CMP + H+ + Phosphatidylserine (ditetradec-7-enoyl, n-C14:1)  (cytosol)

24. Phosphatidylserine decarboxylase (n-C14:1)
   H+ + Phosphatidylserine (ditetradec-7-enoyl, n-C14:1) => CO2 + Phosphatidylethanolamine (ditetradec-7-enoyl, n-C14:1)  (cytosol)

25. Acyl-(acyl carrier protein):phosphate acyltransferase (C16:0)
   H+ + Palmitoyl-ACP (n-C16:0ACP) + Phosphate => Acyl carrier protein + Hexadecanoyl-phosphate (n-C16:0)  (cytosol)
   Genes: WP_029011194.1 or (WP_029006786.1 and WP_029011194.1)

26. Acyl-phosphate:glycerol-3-phosphate acyltransferase (C16:0)
   Glycerol 3-phosphate + Hexadecanoyl-phosphate (n-C16:0) => 1-hexadecanoyl-sn-glycerol 3-phosphate + H+ + Phosphate  (cytosol)
   Genes: WP_035690636.1

27. 1-hexadecanoyl-sn-glycerol 3-phosphate O-acyltransferase (n-C16:0), EC 2.3.1.51
   1-hexadecanoyl-sn-glycerol 3-phosphate + Palmitoyl-ACP (n-C16:0ACP) => Acyl carrier protein + 1,2-dihexadecanoyl-sn-glycerol 3-phosphate  (cytosol)
   Genes: WP_029006929.1 or WP_029010878.1 or WP_029010929.1

28. CDP-diacylglycerol synthetase (n-C16:0), EC 2.7.7.41
   CTP + H+ + 1,2-dihexadecanoyl-sn-glycerol 3-phosphate => CDP-1,2-dihexadecanoylglycerol + Diphosphate  (cytosol)
   Genes: WP_035691662.1

29. Phosphatidylglycerol synthase (n-C16:0), EC 2.7.8.5
   CDP-1,2-dihexadecanoylglycerol + Glycerol 3-phosphate => CMP + H+ + Phosphatidylglycerophosphate (dihexadecanoyl, n-C16:0)  (cytosol)
   Genes: WP_029007431.1 or WP_029009994.1

30. Phosphatidylglycerol phosphate phosphatase (n-C16:0), EC 3.1.3.27
   H2O + Phosphatidylglycerophosphate (dihexadecanoyl, n-C16:0) => Phosphatidylglycerol (dihexadecanoyl, n-C16:0) + Phosphate  (cytosol)

31. Phosphatidylserine syntase (n-C16:0), EC 2.7.8.8
   CDP-1,2-dihexadecanoylglycerol + L-Serine => CMP + H+ + Phosphatidylserine (dihexadecanoyl, n-C16:0)  (cytosol)
   Genes: WP_029010200.1

32. Phosphatidylserine decarboxylase (n-C16:0), EC 4.1.1.65
   H+ + Phosphatidylserine (dihexadecanoyl, n-C16:0) => CO2 + Phosphatidylethanolamine (dihexadecanoyl, n-C16:0)  (cytosol)
   Genes: WP_029010199.1

33. Acyl-(acyl carrier protein):phosphate acyltransferase (C16:1)
   H+ + Cis-hexadec-9-enoyl-[acyl-carrier protein] (n-C16:1) + Phosphate => Acyl carrier protein + Hexadecanoyl-phosphate (n-C16:1)  (cytosol)
   Genes: WP_029011194.1 or (WP_029006786.1 and WP_029011194.1)

34. Acyl-phosphate:glycerol-3-phosphate acyltransferase (C16:1)
   Glycerol 3-phosphate + Hexadecanoyl-phosphate (n-C16:1) => 1-hexadec-9-enoyl-sn-glycerol 3-phosphate + H+ + Phosphate  (cytosol)
   Genes: WP_035690636.1

35. 1-hexadec-7-enoyl-sn-glycerol 3-phosphate O-acyltransferase (n-C16:1), EC 2.3.1.51
   1-hexadec-9-enoyl-sn-glycerol 3-phosphate + Cis-hexadec-9-enoyl-[acyl-carrier protein] (n-C16:1) => Acyl carrier protein + 1,2-dihexadec-9-enoyl-sn-glycerol 3-phosphate  (cytosol)
   Genes: WP_029006929.1

36. CDP-diacylglycerol synthetase (n-C16:1), EC 2.7.7.41
   CTP + H+ + 1,2-dihexadec-9-enoyl-sn-glycerol 3-phosphate => CDP-1,2-dihexadec-9-enoylglycerol + Diphosphate  (cytosol)
   Genes: WP_035691662.1

37. Phosphatidylglycerol synthase (n-C16:1), EC 2.7.8.5
   CDP-1,2-dihexadec-9-enoylglycerol + Glycerol 3-phosphate => CMP + H+ + Phosphatidylglycerophosphate (dihexadec-9-enoyl, n-C16:1)  (cytosol)
   Genes: WP_029007431.1 or WP_029009994.1

38. Phosphatidylglycerol phosphate phosphatase (n-C16:1), EC 3.1.3.27
   H2O + Phosphatidylglycerophosphate (dihexadec-9-enoyl, n-C16:1) => Phosphatidylglycerol (dihexadec-9-enoyl, n-C16:1) + Phosphate  (cytosol)

39. Phosphatidylserine syntase (n-C16:1), EC 2.7.8.8
   CDP-1,2-dihexadec-9-enoylglycerol + L-Serine => CMP + H+ + Phosphatidylserine (dihexadec-9-enoyl, n-C16:1)  (cytosol)

40. Phosphatidylserine decarboxylase (n-C16:1), EC 4.1.1.65
   H+ + Phosphatidylserine (dihexadec-9-enoyl, n-C16:1) => CO2 + Phosphatidylethanolamine (dihexadec-9enoyl, n-C16:1)  (cytosol)

41. Acyl-(acyl carrier protein):phosphate acyltransferase (C18:0)
   H+ + Octadecanoyl-ACP (n-C18:0ACP) + Phosphate => Acyl carrier protein + Octadecanoyl-phosphate (n-C18:0)  (cytosol)
   Genes: WP_029011194.1 or (WP_029006786.1 and WP_029011194.1)

42. Acyl-phosphate:glycerol-3-phosphate acyltransferase (C18:0)
   Glycerol 3-phosphate + Octadecanoyl-phosphate (n-C18:0) => 1-octadecanoyl-sn-glycerol 3-phosphate + H+ + Phosphate  (cytosol)
   Genes: WP_035690636.1

43. 1-octadecanoyl-sn-glycerol 3-phosphate O-acyltransferase (n-C18:0), EC 2.3.1.51
   1-octadecanoyl-sn-glycerol 3-phosphate + Octadecanoyl-ACP (n-C18:0ACP) => Acyl carrier protein + 1,2-dioctadecanoyl-sn-glycerol 3-phosphate  (cytosol)
   Genes: WP_029006929.1

44. CDP-diacylglycerol synthetase (n-C18:0), EC 2.7.7.41
   CTP + H+ + 1,2-dioctadecanoyl-sn-glycerol 3-phosphate => CDP-1,2-dioctadecanoylglycerol + Diphosphate  (cytosol)
   Genes: WP_035691662.1

45. Phosphatidylglycerol synthase (n-C18:0), EC 2.7.8.5
   CDP-1,2-dioctadecanoylglycerol + Glycerol 3-phosphate => CMP + H+ + Phosphatidylglycerophosphate (dioctadecanoyl, n-C18:0)  (cytosol)
   Genes: WP_029007431.1 or WP_029009994.1

46. Phosphatidylglycerol phosphate phosphatase (n-C18:0), EC 3.1.3.27
   H2O + Phosphatidylglycerophosphate (dioctadecanoyl, n-C18:0) => Phosphatidylglycerol (dioctadecanoyl, n-C18:0) + Phosphate  (cytosol)

47. Phosphatidylserine syntase (n-C18:0), EC 2.7.8.8
   CDP-1,2-dioctadecanoylglycerol + L-Serine => CMP + H+ + Phosphatidylserine (dioctadecanoyl, n-C18:0)  (cytosol)
   Genes: WP_029010200.1

48. Phosphatidylserine decarboxylase (n-C18:0), EC 4.1.1.65
   H+ + Phosphatidylserine (dioctadecanoyl, n-C18:0) => CO2 + Phosphatidylethanolamine (dioctadecanoyl, n-C18:0)  (cytosol)
   Genes: WP_029010199.1

49. Acyl-(acyl carrier protein):phosphate acyltransferase (C18:1)
   H+ + Cis-octadec-11-enoyl-[acyl-carrier protein] (n-C18:1) + Phosphate => Acyl carrier protein + Octadecanoyl-phosphate (n-C18:1)  (cytosol)
   Genes: WP_029011194.1 or (WP_029006786.1 and WP_029011194.1)

50. Acyl-phosphate:glycerol-3-phosphate acyltransferase (C18:1)
   Glycerol 3-phosphate + Octadecanoyl-phosphate (n-C18:1) => 1-octadec-11-enoyl-sn-glycerol 3-phosphate + H+ + Phosphate  (cytosol)
   Genes: WP_035690636.1

51. 1-octadec-7-enoyl-sn-glycerol 3-phosphate O-acyltransferase (n-C18:1), EC 2.3.1.51
   1-octadec-11-enoyl-sn-glycerol 3-phosphate + Cis-octadec-11-enoyl-[acyl-carrier protein] (n-C18:1) => Acyl carrier protein + 1,2-dioctadec-11-enoyl-sn-glycerol 3-phosphate  (cytosol)
   Genes: WP_029006929.1

52. CDP-diacylglycerol synthetase (n-C18:1), EC 2.7.7.41
   CTP + H+ + 1,2-dioctadec-11-enoyl-sn-glycerol 3-phosphate => CDP-1,2-dioctadec-11-enoylglycerol + Diphosphate  (cytosol)
   Genes: WP_035691662.1

53. Phosphatidylglycerol synthase (n-C18:1), EC 2.7.8.5
   CDP-1,2-dioctadec-11-enoylglycerol + Glycerol 3-phosphate => CMP + H+ + Phosphatidylglycerophosphate (dioctadec-11-enoyl, n-C18:1)  (cytosol)
   Genes: WP_029007431.1 or WP_029009994.1

54. Phosphatidylglycerol phosphate phosphatase (n-C18:1), EC 3.1.3.27
   H2O + Phosphatidylglycerophosphate (dioctadec-11-enoyl, n-C18:1) => Phosphatidylglycerol (dioctadec-11-enoyl, n-C18:1) + Phosphate  (cytosol)

55. Phosphatidylserine syntase (n-C18:1), EC 2.7.8.8
   CDP-1,2-dioctadec-11-enoylglycerol + L-Serine => CMP + H+ + Phosphatidylserine (dioctadec-11-enoyl, n-C18:1)  (cytosol)

56. Phosphatidylserine decarboxylase (n-C18:1), EC 4.1.1.65
   H+ + Phosphatidylserine (dioctadec-11-enoyl, n-C18:1) => CO2 + Phosphatidylethanolamine (dioctadec-11-enoyl, n-C18:1)  (cytosol)

57. Glycerophosphodiester phosphodiesterase (Glycerophosphocholine), EC 3.1.4.46
   Sn-Glycero-3-phosphocholine + H2O => Choline + Glycerol 3-phosphate + H+  (cytosol)
   Genes: WP_029010749.1

58. Glycerol-3-phosphate dehydrogenase (NAD), EC 1.1.1.94
   Glycerol 3-phosphate + NAD+ <=> Dihydroxyacetone phosphate + H+ + NADH  (cytosol)
   Genes: WP_029008599.1 or WP_029009449.1

59. Glycerophosphodiester phosphodiesterase (Glycerophosphoserine), EC 3.1.4.46
   Glycerophosphoserine + H2O => Glycerol 3-phosphate + H+ + L-Serine  (cytosol)
   Genes: WP_029010749.1

60. Glycerophosphodiester phosphodiesterase (Glycerophosphoglycerol), EC 3.1.4.46
   Glycerophosphoglycerol + H2O => Glycerol + Glycerol 3-phosphate + H+  (cytosol)
   Genes: WP_029010749.1

61. Glycerophosphodiester phosphodiesterase (Glycerophosphoinositol), EC 3.1.4.44
   Sn-Glycero-3-phospho-1-inositol + H2O => Glycerol 3-phosphate + H+ + Myo-Inositol  (cytosol)
   Genes: WP_029010749.1

62. Lysophospholipase L2 (2-acylglycerophosphoethanolamine, n-C16:0), EC 3.1.1.5
   2-Acyl-sn-glycero-3-phosphoethanolamine (n-C16:0) + H2O => Sn-Glycero-3-phosphoethanolamine + H+ + Hexadecanoate (n-C16:0)  (cytosol)
   Genes: WP_029009793.1 or WP_029009839.1

63. Glycerophosphodiester phosphodiesterase (Glycerophosphoethanolamine), EC 3.1.4.46
   Sn-Glycero-3-phosphoethanolamine + H2O => Ethanolamine + Glycerol 3-phosphate + H+  (cytosol)
   Genes: WP_029010749.1

64. Lysophospholipase L2 (2-acylglycerophosphoethanolamine, n-C16:1)
   2-Acyl-sn-glycero-3-phosphoethanolamine (n-C16:1) + H2O => Sn-Glycero-3-phosphoethanolamine + H+ + Hexadecenoate (n-C16:1)  (cytosol)
   Genes: WP_029009839.1

65. Lysophospholipase L2 (2-acylglycerophosphoethanolamine, n-C18:0), EC 3.1.1.5
   2-Acyl-sn-glycero-3-phosphoethanolamine (n-C18:0) + H2O => Sn-Glycero-3-phosphoethanolamine + H+ + Octadecanoate (n-C18:0)  (cytosol)
   Genes: WP_029009793.1 or WP_029009839.1

66. Phosphatidylglycerol phosphate phosphatase (periplasm, n-C14:0), EC 3.1.3.27
   H2O + Phosphatidylglycerophosphate (didodecanoyl, n-C12:0) => Phosphatidylglycerol (didodecanoyl, n-C12:0) + Phosphate  (periplasm)

67. Phospholipase A2 (phosphatidylglycerol, n-C12:0) (periplasm)
   H2O + Phosphatidylglycerol (didodecanoyl, n-C12:0) => 1-Acyl-sn-glycero-3-phosphoglycerol (n-C12:0) + Dodecanoate (n-C12:0) + H+  (periplasm)

68. Lysophospholipase L1 (2-acylglycerophosphoglycerol, n-C12:0) (periplasm)
   1-Acyl-sn-glycero-3-phosphoglycerol (n-C12:0) + H2O => Dodecanoate (n-C12:0) + Glycerophosphoglycerol + H+  (periplasm)
   Genes: WP_084536919.1

69. Phosphatidylglycerol phosphate phosphatase (periplasm, n-C14:0)
   H2O + Phosphatidylglycerophosphate (ditetradecanoyl, n-C14:0) => Phosphatidylglycerol (ditetradecanoyl, n-C14:0) + Phosphate  (periplasm)

70. Phospholipase A2 (phosphatidylglycerol, n-C14:0) (periplasm)
   H2O + Phosphatidylglycerol (ditetradecanoyl, n-C14:0) => 1-Acyl-sn-glycero-3-phosphoglycerol (n-C14:0) + H+ + Tetradecanoate (n-C14:0)  (periplasm)

71. Lysophospholipase L1 (2-acylglycerophosphoglycerol, n-C14:0) (periplasm)
   1-Acyl-sn-glycero-3-phosphoglycerol (n-C14:0) + H2O => Glycerophosphoglycerol + H+ + Tetradecanoate (n-C14:0)  (periplasm)
   Genes: WP_084536919.1

72. Phosphatidylglycerol phosphate phosphatase (periplasm, n-C14:1)
   H2O + Phosphatidylglycerophosphate (ditetradec-7-enoyl, n-C14:1) => Phosphatidylglycerol (ditetradec-7-enoyl, n-C14:1) + Phosphate  (periplasm)

73. Phospholipase A2 (phosphatidylglycerol, n-C14:1) (periplasm)
   H2O + Phosphatidylglycerol (ditetradec-7-enoyl, n-C14:1) => 1-Acyl-sn-glycero-3-phosphoglycerol (n-C14:1) + H+ + Tetradecenoate (n-C14:1)  (periplasm)

74. Lysophospholipase L1 (2-acylglycerophosphoglycerol, n-C14:1) (periplasm)
   1-Acyl-sn-glycero-3-phosphoglycerol (n-C14:1) + H2O => Glycerophosphoglycerol + H+ + Tetradecenoate (n-C14:1)  (periplasm)
   Genes: WP_084536919.1

75. Phosphatidylglycerol phosphate phosphatase (periplasm, n-C16:0), EC 3.1.3.27
   H2O + Phosphatidylglycerophosphate (dihexadecanoyl, n-C16:0) => Phosphatidylglycerol (dihexadecanoyl, n-C16:0) + Phosphate  (periplasm)

76. Phospholipase A2 (phosphatidylglycerol, n-C16:0) (periplasm)
   H2O + Phosphatidylglycerol (dihexadecanoyl, n-C16:0) => 1-Acyl-sn-glycero-3-phosphoglycerol (n-C16:0) + H+ + Hexadecanoate (n-C16:0)  (periplasm)

77. Lysophospholipase L1 (2-acylglycerophosphoglycerol, n-C16:0) (periplasm)
   1-Acyl-sn-glycero-3-phosphoglycerol (n-C16:0) + H2O => Glycerophosphoglycerol + H+ + Hexadecanoate (n-C16:0)  (periplasm)
   Genes: WP_084536919.1

78. Phosphatidylglycerol phosphate phosphatase (periplasm, n-C16:1), EC 3.1.3.27
   H2O + Phosphatidylglycerophosphate (dihexadec-9-enoyl, n-C16:1) => Phosphatidylglycerol (dihexadec-9-enoyl, n-C16:1) + Phosphate  (periplasm)

79. Phospholipase A2 (phosphatidylglycerol, n-C16:1) (periplasm)
   H2O + Phosphatidylglycerol (dihexadec-9-enoyl, n-C16:1) => 1-Acyl-sn-glycero-3-phosphoglycerol (n-C16:1) + H+ + Hexadecenoate (n-C16:1)  (periplasm)

80. Lysophospholipase L1 (2-acylglycerophosphoglycerol, n-C16:1) (periplasm)
   1-Acyl-sn-glycero-3-phosphoglycerol (n-C16:1) + H2O => Glycerophosphoglycerol + H+ + Hexadecenoate (n-C16:1)  (periplasm)
   Genes: WP_084536919.1

81. Phosphatidylglycerol phosphate phosphatase (periplasm, n-C18:0), EC 3.1.3.27
   H2O + Phosphatidylglycerophosphate (dioctadecanoyl, n-C18:0) => Phosphatidylglycerol (dioctadecanoyl, n-C18:0) + Phosphate  (periplasm)

82. Phospholipase A2 (phosphatidylglycerol, n-C18:0) (periplasm)
   H2O + Phosphatidylglycerol (dioctadecanoyl, n-C18:0) => 1-Acyl-sn-glycero-3-phosphoglycerol (n-C18:0) + H+ + Octadecanoate (n-C18:0)  (periplasm)

83. Lysophospholipase L1 (2-acylglycerophosphoglycerol, n-C18:0) (periplasm)
   1-Acyl-sn-glycero-3-phosphoglycerol (n-C18:0) + H2O => Glycerophosphoglycerol + H+ + Octadecanoate (n-C18:0)  (periplasm)
   Genes: WP_084536919.1

84. Phosphatidylglycerol phosphate phosphatase (periplasm, n-C18:1), EC 3.1.3.27
   H2O + Phosphatidylglycerophosphate (dioctadec-11-enoyl, n-C18:1) => Phosphatidylglycerol (dioctadec-11-enoyl, n-C18:1) + Phosphate  (periplasm)

85. Phospholipase A2 (phosphatidylglycerol, n-C18:1) (periplasm)
   H2O + Phosphatidylglycerol (dioctadec-11-enoyl, n-C18:1) => 1-Acyl-sn-glycero-3-phosphoglycerol (n-C18:1) + H+ + Octadecenoate (n-C18:1)  (periplasm)

86. Lysophospholipase L1 (2-acylglycerophosphoglycerol, n-C18:1) (periplasm)
   1-Acyl-sn-glycero-3-phosphoglycerol (n-C18:1) + H2O => Glycerophosphoglycerol + H+ + Octadecenoate (n-C18:1)  (periplasm)
   Genes: WP_084536919.1

87. Phospholipase A1 (phosphatidylethanolamine, n-C16:1) (periplasm)
   H2O + Phosphatidylethanolamine (dihexadec-9enoyl, n-C16:1) => 2-Acyl-sn-glycero-3-phosphoethanolamine (n-C16:1) + H+ + Hexadecenoate (n-C16:1)  (periplasm)

88. Phospholipase A2 (phosphatidate, n-C12:0) (periplasm), EC 3.1.1.4
   H2O + 1,2-didodecanoyl-sn-glycerol 3-phosphate => 1-dodecanoyl-sn-glycerol 3-phosphate + Dodecanoate (n-C12:0) + H+  (periplasm)

89. Lysophospholipase L1 (2-acylglycerophosphotidate, n-C12:0) (periplasm), EC 3.1.1.5
   1-dodecanoyl-sn-glycerol 3-phosphate + H2O => Dodecanoate (n-C12:0) + Glycerol 3-phosphate + H+  (periplasm)
   Genes: WP_084536919.1

90. Phospholipase A2 (phosphatidate, n-C14:0) (periplasm), EC 3.1.1.4
   H2O + 1,2-ditetradecanoyl-sn-glycerol 3-phosphate => 1-tetradecanoyl-sn-glycerol 3-phosphate + H+ + Tetradecanoate (n-C14:0)  (periplasm)

91. Lysophospholipase L1 (2-acylglycerophosphotidate, n-C14:0) (periplasm), EC 3.1.1.5
   1-tetradecanoyl-sn-glycerol 3-phosphate + H2O => Glycerol 3-phosphate + H+ + Tetradecanoate (n-C14:0)  (periplasm)
   Genes: WP_084536919.1

92. Phospholipase A2 (phosphatidate, n-C14:1) (periplasm), EC 3.1.1.4
   H2O + 1,2-ditetradec-7-enoyl-sn-glycerol 3-phosphate => 1-tetradec-7-enoyl-sn-glycerol 3-phosphate + H+ + Tetradecenoate (n-C14:1)  (periplasm)

93. Lysophospholipase L1 (2-acylglycerophosphotidate, n-C14:1) (periplasm), EC 3.1.1.5
   1-tetradec-7-enoyl-sn-glycerol 3-phosphate + H2O => Glycerol 3-phosphate + H+ + Tetradecenoate (n-C14:1)  (periplasm)
   Genes: WP_084536919.1

94. Phospholipase A2 (phosphatidate, n-C16:0) (periplasm), EC 3.1.1.4
   H2O + 1,2-dihexadecanoyl-sn-glycerol 3-phosphate => 1-hexadecanoyl-sn-glycerol 3-phosphate + H+ + Hexadecanoate (n-C16:0)  (periplasm)

95. Lysophospholipase L1 (2-acylglycerophosphotidate, n-C16:0) (periplasm), EC 3.1.1.5
   1-hexadecanoyl-sn-glycerol 3-phosphate + H2O => Glycerol 3-phosphate + H+ + Hexadecanoate (n-C16:0)  (periplasm)
   Genes: WP_084536919.1

96. Phospholipase A2 (phosphatidate, n-C16:1) (periplasm)
   H2O + 1,2-dihexadec-9-enoyl-sn-glycerol 3-phosphate => 1-hexadec-9-enoyl-sn-glycerol 3-phosphate + H+ + Hexadecenoate (n-C16:1)  (periplasm)

97. Lysophospholipase L1 (2-acylglycerophosphotidate, n-C16:1) (periplasm)
   1-hexadec-9-enoyl-sn-glycerol 3-phosphate + H2O => Glycerol 3-phosphate + H+ + Hexadecenoate (n-C16:1)  (periplasm)
   Genes: WP_084536919.1

98. Phospholipase A2 (phosphatidate, n-C18:0) (periplasm), EC 3.1.1.4
   H2O + 1,2-dioctadecanoyl-sn-glycerol 3-phosphate => 1-octadecanoyl-sn-glycerol 3-phosphate + H+ + Octadecanoate (n-C18:0)  (periplasm)

99. Lysophospholipase L1 (2-acylglycerophosphotidate, n-C18:0) (periplasm), EC 3.1.1.5
   1-octadecanoyl-sn-glycerol 3-phosphate + H2O => Glycerol 3-phosphate + H+ + Octadecanoate (n-C18:0)  (periplasm)
   Genes: WP_084536919.1

100. Phospholipase A2 (phosphatidate, n-C18:1) (periplasm)
   H2O + 1,2-dioctadec-11-enoyl-sn-glycerol 3-phosphate => 1-octadec-11-enoyl-sn-glycerol 3-phosphate + H+ + Octadecenoate (n-C18:1)  (periplasm)

101. Lysophospholipase L1 (2-acylglycerophosphotidate, n-C18:1) (periplasm)
   1-octadec-11-enoyl-sn-glycerol 3-phosphate + H2O => Glycerol 3-phosphate + H+ + Octadecenoate (n-C18:1)  (periplasm)
   Genes: WP_084536919.1

102. Phospholipase A2 (phosphatidylethanolamine, n-C12:0) (periplasm)
   H2O + Phosphatidylethanolamine (didodecanoyl, n-C12:0) => 1-Acyl-sn-glycero-3-phosphoethanolamine (n-C12:0) + Dodecanoate (n-C12:0) + H+  (periplasm)

103. Lysophospholipase L1 (2-acylglycerophosphoethanolamine, n-C12:0) (periplasm)
   1-Acyl-sn-glycero-3-phosphoethanolamine (n-C12:0) + H2O => Dodecanoate (n-C12:0) + Sn-Glycero-3-phosphoethanolamine + H+  (periplasm)
   Genes: WP_084536919.1

104. Phospholipase A2 (phosphatidylethanolamine, n-C14:0) (periplasm)
   H2O + Phosphatidylethanolamine (ditetradecanoyl, n-C14:0) => 1-Acyl-sn-glycero-3-phosphoethanolamine (n-C14:0) + H+ + Tetradecanoate (n-C14:0)  (periplasm)

105. Lysophospholipase L1 (2-acylglycerophosphoethanolamine, n-C14:0) (periplasm)
   1-Acyl-sn-glycero-3-phosphoethanolamine (n-C14:0) + H2O => Sn-Glycero-3-phosphoethanolamine + H+ + Tetradecanoate (n-C14:0)  (periplasm)
   Genes: WP_084536919.1

106. Phospholipase A2 (phosphatidylethanolamine, n-C14:1) (periplasm)
   H2O + Phosphatidylethanolamine (ditetradec-7-enoyl, n-C14:1) => 1-Acyl-sn-glycero-3-phosphoethanolamine (n-C14:1) + H+ + Tetradecenoate (n-C14:1)  (periplasm)

107. Lysophospholipase L1 (2-acylglycerophosphoethanolamine, n-C14:1) (periplasm)
   1-Acyl-sn-glycero-3-phosphoethanolamine (n-C14:1) + H2O => Sn-Glycero-3-phosphoethanolamine + H+ + Tetradecenoate (n-C14:1)  (periplasm)
   Genes: WP_084536919.1

108. Phospholipase A2 (phosphatidylethanolamine, n-C16:0) (periplasm)
   H2O + Phosphatidylethanolamine (dihexadecanoyl, n-C16:0) => 1-Acyl-sn-glycero-3-phosphoethanolamine (n-C16:0) + H+ + Hexadecanoate (n-C16:0)  (periplasm)

109. Lysophospholipase L1 (2-acylglycerophosphoethanolamine, n-C16:0) (periplasm)
   1-Acyl-sn-glycero-3-phosphoethanolamine (n-C16:0) + H2O => Sn-Glycero-3-phosphoethanolamine + H+ + Hexadecanoate (n-C16:0)  (periplasm)
   Genes: WP_084536919.1

110. Phospholipase A2 (phosphatidylethanolamine, n-C18:0) (periplasm)
   H2O + Phosphatidylethanolamine (dioctadecanoyl, n-C18:0) => 1-Acyl-sn-glycero-3-phosphoethanolamine (n-C18:0) + H+ + Octadecanoate (n-C18:0)  (periplasm)

111. Lysophospholipase L1 (2-acylglycerophosphoethanolamine, n-C18:0) (periplasm)
   1-Acyl-sn-glycero-3-phosphoethanolamine (n-C18:0) + H2O => Sn-Glycero-3-phosphoethanolamine + H+ + Octadecanoate (n-C18:0)  (periplasm)
   Genes: WP_084536919.1

112. Phospholipase A2 (phosphatidylethanolamine, n-C18:1) (periplasm)
   H2O + Phosphatidylethanolamine (dioctadec-11-enoyl, n-C18:1) => 1-Acyl-sn-glycero-3-phosphoethanolamine (n-C18:1) + H+ + Octadecenoate (n-C18:1)  (periplasm)

113. Lysophospholipase L1 (2-acylglycerophosphoethanolamine, n-C18:1) (periplasm)
   1-Acyl-sn-glycero-3-phosphoethanolamine (n-C18:1) + H2O => Sn-Glycero-3-phosphoethanolamine + H+ + Octadecenoate (n-C18:1)  (periplasm)
   Genes: WP_084536919.1